# Predicted complex AKT1S1-ANKRD54-HSPG2-LYSMD1 and others
Organism: Homo sapiens
Complex Portal accession: CPX-16183

Components:
- TULP1 (Tubby-related protein 1, UniProt O00294)
- TULP3 (Tubby-related protein 3, UniProt O75386)
- TUB (Tubby protein homolog, UniProt P50607)
- HSPG2 (Basement membrane-specific heparan sulfate proteoglycan core protein, UniProt P98160)
- SMYD5 (Protein-lysine N-trimethyltransferase SMYD5, UniProt Q6GMV2)
- ANKRD54 (Ankyrin repeat domain-containing protein 54, UniProt Q6NXT1)
- RNF138 (E3 ubiquitin-protein ligase RNF138, UniProt Q8WVD3)
- AKT1S1 (Proline-rich AKT1 substrate 1, UniProt Q96B36)
- LYSMD1 (LysM and putative peptidoglycan-binding domain-containing protein 1, UniProt Q96S90)

hu.MAP: huMAP3_11707.1
Evidence: machine learning method evidence used in automatic assertion (ECO:0008004)